Isopentenyl diphosphate biosynthesis via DXP pathway in Beutenbergia cavernae DSM 12333

Class: Isoprenoid biosynthesis. Proteins placed by automatic annotation (unreviewed entries).

Sub-pathway: isopentenyl diphosphate from 1-deoxy-D-xylulose 5-phosphate
Step 2 of 6: 2-C-methyl-D-erythritol 4-phosphate cytidylyltransferase (EC 2.7.7.60). Genes: ispD (Bcav_0774, C5BYS7)
  2-C-methyl-D-erythritol 4-phosphate + CTP + H(+) = 4-CDP-2-C-methyl-D-erythritol + diphosphate [RHEA:13429]
Step 3 of 6: 4-(cytidine 5'-diphospho)-2-C-methyl-D-erythritol kinase (EC 2.7.1.148). Genes: ispE (Bcav_0976, C5C051)
  4-CDP-2-C-methyl-D-erythritol + ATP = 4-CDP-2-C-methyl-D-erythritol 2-phosphate + ADP + H(+) [RHEA:18437]
Step 4 of 6: 2-C-methyl-D-erythritol 2,4-cyclodiphosphate synthase (EC 4.6.1.12). Genes: ispF (Bcav_0775, C5BYS8)
  4-CDP-2-C-methyl-D-erythritol 2-phosphate = 2-C-methyl-D-erythritol 2,4-cyclic diphosphate + CMP [RHEA:23864]
Step 5 of 6: (E)-4-hydroxy-3-methylbut-2-enyl-diphosphate synthase (flavodoxin) (EC 1.17.7.3). Genes: ispG (Bcav_2498, C5BWT2)
  (2E)-4-hydroxy-3-methylbut-2-enyl diphosphate + oxidized [flavodoxin] + H2O + 2 H(+) = 2-C-methyl-D-erythritol 2,4-cyclic diphosphate + reduced [flavodoxin] [RHEA:43604]
Step 6 of 6: 4-hydroxy-3-methylbut-2-enyl diphosphate reductase (EC 1.17.7.4). Genes: ispH (Bcav_1102, C5C0V8)
  isopentenyl diphosphate + 2 oxidized [2Fe-2S]-[ferredoxin] + H2O = (2E)-4-hydroxy-3-methylbut-2-enyl diphosphate + 2 reduced [2Fe-2S]-[ferredoxin] + 2 H(+) [RHEA:24488]
  dimethylallyl diphosphate + 2 oxidized [2Fe-2S]-[ferredoxin] + H2O = (2E)-4-hydroxy-3-methylbut-2-enyl diphosphate + 2 reduced [2Fe-2S]-[ferredoxin] + 2 H(+) [RHEA:24825]
